Ethanolamine degradation in Celeribacter halophilus

Class: Amine and polyamine degradation. Proteins placed by automatic annotation (unreviewed entries).

Member: ethanolamine ammonia-lyase (EC 4.3.1.7). Genes: eutC (SAMN04488138_102251, A0A1I3P9Y5), eutB (SAMN04488138_102250, A0A1I3PAN2)
  ethanolamine = acetaldehyde + NH4(+) [RHEA:15313]
